Organism: Knoellia aerolata DSM 18566. Proteins placed by automatic annotation (unreviewed entries).

Other members. Genes: N801_19195 (A0A0A0JSQ9), N801_10370 (A0A0A0JVB7)

Pathway: glycosylphosphatidylinositol-anchor biosynthesis (glycolipid biosynthesis) in Knoellia aerolata DSM 18566.
